Organism: Brachypodium distachyon
Source: MapMan bin assignment (PLAZA 5.0)

Genes assigned to this bin (5):
LOC100827201, LOC100828353, LOC100828713, LOC100829057, LOC100846563

MapMan bin: Protein biosynthesis > translation initiation > mRNA loading > mRNA poly-A-tail binding factor (PABP)
Identifier: 17.4.2.5
Parent bin: Protein biosynthesis > translation initiation > mRNA loading
